Organism: Hymenobacter ginkgonis. Proteins placed by automatic annotation (unreviewed entries).

Sub-pathway: XMP from IMP
Step 1 of 1: IMP dehydrogenase (EC 1.1.1.205). Genes: guaB (GO988_10560, A0A7K1TEB7)
  IMP + NAD(+) + H2O = XMP + NADH + H(+) [RHEA:11708]

Pathway: XMP biosynthesis via de novo pathway (purine metabolism) in Hymenobacter ginkgonis.
